MERGEMODELS (hanpo-GEM): Autophagy - yeast
Organism: Ogataea polymorpha
25 reactions and 10 genes.

- 4-diphospho-1D-myo-inositol pentakisphosphate + ATP + 2 H+ → 4,5-bis(diphospho)-1D-myo-inositol tetrakisphosphate + ADP + H2O in the cytoplasm. 4PP-IP5 pyrophosphorylation to 4,5-PP2-IP4 (EC 2.7.4.21), encoded by Hanpo2_17477. Included by getModelFromHomology
- ATP + H+ + myo-inositol hexakisphosphate → 5-diphospho-1D-myo-inositol pentakisphosphate + ADP in the cytoplasm. 5-diphosphoinositol-1,2,3,4,6-pentakisphosphate synthase (EC 2.7.4.21), encoded by Hanpo2_17477. Included by getModelFromHomology
- 6-diphospho-1D-myo-inositol pentakisphosphate + ATP + 2 H+ → 5,6-bis(diphospho)-1D-myo-inositol tetrakisphosphate + ADP + H2O in the cytoplasm. 6PP-IP5 pyrophosphorylation to 5,6-PP2-IP4 (EC 2.7.4.21), encoded by Hanpo2_17477. Included by getModelFromHomology
- ATP + 5 H+ + myo-inositol 1,3,4,5,6-pentakisphosphate + 2 phosphate → 5,6-bis(diphospho)-1D-myo-inositol tetrakisphosphate + ADP + 2 H2O in the cytoplasm. diphosphoinositol-1,3,4,6-tetrakisphosphate synthase (EC 2.7.4.21), encoded by Hanpo2_17477. Included by getModelFromHomology
- 1D-myo-inositol 1,4,5-trisphosphate + ATP + H+ → 1D-myo-inositol 1,4,5,6-tetrakisphosphate + ADP in the nucleus. inositol-1,4,5-triphosphate 6-kinase, nucleus (EC 2.7.1.151), encoded by Hanpo2_15319. Included by getModelFromHomology
- 1D-myo-inositol 1,4,5,6-tetrakisphosphate + ATP + H+ → ADP + myo-inositol 1,3,4,5,6-pentakisphosphate in the nucleus. inositol-1,4,5,6- tetrakisphosphate 3-kinase, nucleus (EC 2.7.1.151), encoded by Hanpo2_15319. Included by getModelFromHomology
- 1D-myo-inositol 1,4,5-trisphosphate + ATP + H+ → 1D-myo-inositol 1,3,4,5-tetrakisphosphate + ADP in the nucleus. inositol-1,4,5-trisphosphate 3-kinase, nucleus (EC 2.7.1.151), encoded by Hanpo2_15319. Included by getModelFromHomology
- 1D-myo-inositol 1,3,4,5-tetrakisphosphate + ATP + H+ → ADP + myo-inositol 1,3,4,5,6-pentakisphosphate in the nucleus. inositol-1,3,4,5-triphosphate 6-kinase, nucleus (EC 2.7.1.151), encoded by Hanpo2_15319. Included by getModelFromHomology
- L-serine + palmitoyl-CoA → 3-ketosphinganine + carbon dioxide + coenzyme A in the endoplasmic reticulum. serine palmitotransferase (EC 2.3.1.50), encoded by Hanpo2_16570 and Hanpo2_74426. Included by getModelFromHomology
- H2O + 1-phosphatidyl-1D-myo-inositol 3-phosphate (1-16:0, 2-16:1) → phosphate + 1-phosphatidyl-1D-myo-inositol (1-16:0, 2-16:1) in the cytoplasm. PI 3-P phosphatase (1-16:0, 2-16:1), cytoplasm (EC 3.1.3.-, 3.1.3.36, 3.1.3.64), encoded by Hanpo2_94126 or Hanpo2_17384 or Hanpo2_92152 or Hanpo2_17384 or Hanpo2_92152. Included by getModelFromHomology
- H2O + 1-phosphatidyl-1D-myo-inositol 3-phosphate (1-16:1, 2-16:1) → phosphate + 1-phosphatidyl-1D-myo-inositol (1-16:1, 2-16:1) in the cytoplasm. PI 3-P phosphatase (1-16:1, 2-16:1), cytoplasm (EC 3.1.3.-, 3.1.3.36, 3.1.3.64), encoded by Hanpo2_94126 or Hanpo2_17384 or Hanpo2_92152 or Hanpo2_17384 or Hanpo2_92152. Included by getModelFromHomology
- H2O + 1-phosphatidyl-1D-myo-inositol 3-phosphate (1-18:0, 2-16:1) → phosphate + 1-phosphatidyl-1D-myo-inositol (1-18:0, 2-16:1) in the cytoplasm. PI 3-P phosphatase (1-18:0, 2-16:1), cytoplasm (EC 3.1.3.-, 3.1.3.36, 3.1.3.64), encoded by Hanpo2_94126 or Hanpo2_17384 or Hanpo2_92152 or Hanpo2_17384 or Hanpo2_92152. Included by getModelFromHomology
- H2O + 1-phosphatidyl-1D-myo-inositol 3-phosphate (1-18:1, 2-16:1) → phosphate + 1-phosphatidyl-1D-myo-inositol (1-18:1, 2-16:1) in the cytoplasm. PI 3-P phosphatase (1-18:1, 2-16:1), cytoplasm (EC 3.1.3.-, 3.1.3.36, 3.1.3.64), encoded by Hanpo2_94126 or Hanpo2_17384 or Hanpo2_92152 or Hanpo2_17384 or Hanpo2_92152. Included by getModelFromHomology
- H2O + 1-phosphatidyl-1D-myo-inositol 3-phosphate (1-16:0, 2-18:1) → phosphate + 1-phosphatidyl-1D-myo-inositol (1-16:0, 2-18:1) in the cytoplasm. PI 3-P phosphatase (1-16:0, 2-18:1), cytoplasm (EC 3.1.3.-, 3.1.3.36, 3.1.3.64), encoded by Hanpo2_94126 or Hanpo2_17384 or Hanpo2_92152 or Hanpo2_17384 or Hanpo2_92152. Included by getModelFromHomology
- H2O + 1-phosphatidyl-1D-myo-inositol 3-phosphate (1-16:1, 2-18:1) → phosphate + 1-phosphatidyl-1D-myo-inositol (1-16:1, 2-18:1) in the cytoplasm. PI 3-P phosphatase (1-16:1, 2-18:1), cytoplasm (EC 3.1.3.-, 3.1.3.36, 3.1.3.64), encoded by Hanpo2_94126 or Hanpo2_17384 or Hanpo2_92152 or Hanpo2_17384 or Hanpo2_92152. Included by getModelFromHomology
- H2O + 1-phosphatidyl-1D-myo-inositol 3-phosphate (1-18:0, 2-18:1) → phosphate + 1-phosphatidyl-1D-myo-inositol (1-18:0, 2-18:1) in the cytoplasm. PI 3-P phosphatase (1-18:0, 2-18:1), cytoplasm (EC 3.1.3.-, 3.1.3.36, 3.1.3.64), encoded by Hanpo2_94126 or Hanpo2_17384 or Hanpo2_92152 or Hanpo2_17384 or Hanpo2_92152. Included by getModelFromHomology
- H2O + 1-phosphatidyl-1D-myo-inositol 3-phosphate (1-18:1, 2-18:1) → phosphate + 1-phosphatidyl-1D-myo-inositol (1-18:1, 2-18:1) in the cytoplasm. PI 3-P phosphatase (1-18:1, 2-18:1), cytoplasm (EC 3.1.3.-, 3.1.3.36, 3.1.3.64), encoded by Hanpo2_94126 or Hanpo2_17384 or Hanpo2_92152 or Hanpo2_17384 or Hanpo2_92152. Included by getModelFromHomology
- H+ [vacuole] + L-asparagine [vacuole] → H+ [cytoplasm] + L-asparagine [cytoplasm]. L-aspartate transport, encoded by Hanpo2_43664 or Hanpo2_84558 or Hanpo2_43664 or Hanpo2_84558. Included by getModelFromHomology
- H+ [vacuole] + L-glutamine [vacuole] → H+ [cytoplasm] + L-glutamine [cytoplasm]. L-glutamine transport, encoded by Hanpo2_43664 or Hanpo2_84558 or Hanpo2_43664 or Hanpo2_84558. Included by getModelFromHomology
- L-isoleucine [vacuole] ⇌ L-isoleucine [cytoplasm]. L-isoleucine transport, encoded by Hanpo2_76352. Included by getModelFromHomology
- H+ [vacuole] + L-isoleucine [vacuole] → H+ [cytoplasm] + L-isoleucine [cytoplasm]. L-isoleucine transport, encoded by Hanpo2_43664 or Hanpo2_84558 or Hanpo2_43664 or Hanpo2_84558. Included by getModelFromHomology
- L-leucine [vacuole] ⇌ L-leucine [cytoplasm]. L-leucine transport, vacuoluar, encoded by Hanpo2_76352. Included by getModelFromHomology
- H+ [vacuole] + L-leucine [vacuole] → H+ [cytoplasm] + L-leucine [cytoplasm]. L-leucine transport, vacuoluar, encoded by Hanpo2_43664 or Hanpo2_84558 or Hanpo2_43664 or Hanpo2_84558. Included by getModelFromHomology
- L-tyrosine [vacuole] ⇌ L-tyrosine [cytoplasm]. L-tyrosine transport, encoded by Hanpo2_76352. Included by getModelFromHomology
- H+ [vacuole] + L-tyrosine [vacuole] → H+ [cytoplasm] + L-tyrosine [cytoplasm]. L-tyrosine transport, encoded by Hanpo2_43664 or Hanpo2_84558 or Hanpo2_43664 or Hanpo2_84558. Included by getModelFromHomology